# Arginine biosynthesis - Thermochromatium tepidum
KEGG pathway ttp00220
Organism: Thermochromatium tepidum (Prokaryotes > Bacteria > other Gammaproteobacteria > Thermochromatium)
Genes are placed on KEGG's reference pathway by orthology. The organism may not use every step.
Class: Metabolism > Amino acid metabolism

## Ornithine biosynthesis, glutamate => ornithine (module M00028, complete in this genome)
1) L-Glutamate => N-Acetyl-L-glutamate. Acetyl-CoA + L-Glutamate <=> CoA + N-Acetyl-L-glutamate (R00259, EC 2.3.1.1). Catalysed by glutamate N-acetyltransferase / amino-acid N-acetyltransferase: argJ (E6P07_02025); amino-acid N-acetyltransferase: E6P07_09170.
2) N-Acetyl-L-glutamate => N-Acetyl-L-glutamate 5-phosphate. ATP + N-Acetyl-L-glutamate <=> ADP + N-Acetyl-L-glutamate 5-phosphate (R02649, EC 2.7.2.8). Catalysed by acetylglutamate kinase: argB (E6P07_10080).
3) N-Acetyl-L-glutamate 5-phosphate => N-Acetyl-L-glutamate 5-semialdehyde. N-Acetyl-L-glutamate 5-semialdehyde + Orthophosphate + NADP+ <=> N-Acetyl-L-glutamate 5-phosphate + NADPH + H+ (R03443, EC 1.2.1.38). Catalysed by N-acetyl-gamma-glutamyl-phosphate reductase: E6P07_13530.
4) N-Acetyl-L-glutamate 5-semialdehyde => N-Acetylornithine. N-Acetylornithine + 2-Oxoglutarate <=> N-Acetyl-L-glutamate 5-semialdehyde + L-Glutamate (R02283, EC 2.6.1.11). Catalysed by acetylornithine/N-succinyldiaminopimelate aminotransferase: E6P07_05300.
5) N-Acetylornithine => L-Ornithine. N-Acetylornithine + H2O <=> Acetate + L-Ornithine (R00669, EC 3.5.1.16). Catalysed by acetylornithine deacetylase: argE (E6P07_10640). Alternatively: N-Acetylornithine + L-Glutamate <=> L-Ornithine + N-Acetyl-L-glutamate (R02282, EC 2.3.1.35). Catalysed by glutamate N-acetyltransferase / amino-acid N-acetyltransferase: argJ.

## Arginine biosynthesis, ornithine => arginine (module M00844, complete in this genome)
1) Carbamoyl phosphate + L-Ornithine => L-Citrulline. Carbamoyl phosphate + L-Ornithine <=> Orthophosphate + L-Citrulline (R01398, EC 2.1.3.3). Catalysed by ornithine carbamoyltransferase: argF (E6P07_05295).
2) L-Citrulline + L-Aspartate => N-(L-Arginino)succinate. ATP + L-Citrulline + L-Aspartate <=> AMP + Diphosphate + N-(L-Arginino)succinate (R01954, EC 6.3.4.5). Catalysed by argininosuccinate synthase: E6P07_07125.
3) N-(L-Arginino)succinate => L-Arginine + Fumarate. N-(L-Arginino)succinate <=> Fumarate + L-Arginine (R01086, EC 4.3.2.1). Catalysed by argininosuccinate lyase: argH (E6P07_04340).

## Ornithine-ammonia cycle (module M00978, partly present)
1) Ammonia => L-Glutamine. ATP + L-Glutamate + Ammonia <=> ADP + Orthophosphate + L-Glutamine (R00253, EC 6.3.1.2). Catalysed by glutamine synthetase: E6P07_10055.
2) L-Glutamine => Carbamoyl phosphate. 2 ATP + L-Glutamine + HCO3- + H2O <=> 2 ADP + Orthophosphate + L-Glutamate + Carbamoyl phosphate (R00575, EC 6.3.5.5). Catalysed by carbamoyl-phosphate synthase large subunit: carB (E6P07_04890); carbamoyl-phosphate synthase small subunit: carA (E6P07_04885).
3) Carbamoyl phosphate => L-Citrulline. Reaction R01398 (argF), as in step 1 of module M00844.
4) L-Citrulline => N-(L-Arginino)succinate. Reaction R01954 (E6P07_07125), as in step 2 of module M00844.
5) N-(L-Arginino)succinate => L-Arginine. Reaction R01086 (argH), as in step 3 of module M00844.
6) L-Arginine => CO2 + Ammonia. Reaction R13308. No gene is listed for this step.

## Further reactions
N-Acetyl-L-citrulline => L-Citrulline. N-Acetyl-L-citrulline + H2O <=> Acetate + L-Citrulline (R09107, EC 3.5.1.16). Catalysed by acetylornithine deacetylase: argE.
L-Glutamine => Ammonia. L-Glutamine + H2O <=> L-Glutamate + Ammonia (R00256, EC 6.3.5.5). Catalysed by carbamoyl-phosphate synthase large subunit: carB; carbamoyl-phosphate synthase small subunit: carA.
2-Oxoglutarate => L-Glutamate. L-Aspartate + 2-Oxoglutarate <=> Oxaloacetate + L-Glutamate (R00355, EC 2.6.1.1). Catalysed by aspartate aminotransferase: E6P07_06460.

## Modules complete in this genome
Ornithine biosynthesis, glutamate => ornithine (M00028)
Arginine biosynthesis, ornithine => arginine (M00844)
